L-phenylalanine biosynthesis in Thermus arciformis

Class: Amino-acid biosynthesis. Proteins placed by automatic annotation (unreviewed entries).

Sub-pathway: phenylpyruvate from prephenate
Step 1 of 1: prephenate dehydratase (EC 4.2.1.51). Genes: pheA (SAMN04488243_13821, A0A1G7JVM6)
  prephenate + H(+) = 3-phenylpyruvate + CO2 + H2O [RHEA:21648]
